# Mycolic acid biosynthesis - Rouxiella sp. WC2420
KEGG pathway rou00074
Organism: Rouxiella sp. WC2420 (Prokaryotes > Bacteria > Enterobacteria > Rouxiella)
The steps and any description are KEGG's general ones. This genome's genes are matched to them by orthology.
Only part of this genome's gene assignments is listed here.
Class: Metabolism > Lipid metabolism

Reactions
* Apo-[acyl-carrier protein] => Acyl-carrier protein. CoA + Apo-[acyl-carrier protein] <=> Adenosine 3',5'-bisphosphate + Acyl-carrier protein (R01625, EC 2.7.8.7). Catalysed by holo-[acyl-carrier protein] synthase: acpS (AB3G37_20010).
